Cytoskeleton organisation > microtubular network > microtubule Tubulin heterodimer formation > Augmin gamma-Tubulin Ring Complex recruiting complex > component AUG7
Brachypodium distachyon, MapMan bin assignment (PLAZA 5.0)

Identifier: 20.1.2.2.7
Parent bin: Cytoskeleton organisation > microtubular network > microtubule Tubulin heterodimer formation > Augmin gamma-Tubulin Ring Complex recruiting complex

Genes assigned to this bin (1):
- LOC100827455 (AUGMIN subunit 7)
